Organism: Sphingosinithalassobacter tenebrarum zrk23, genome GCF_011057975.1 (Alphaproteobacteria); 10 of 11 orthologous groups of one pathway present.

- IlvA, Threonine deaminase (COG1171; EC 4.3.1.19): G5C33_RS13440 (WP_165327685.1, 337 aa), G5C33_RS16980 (WP_165328225.1, 415 aa)
- IlvB, Acetolactate synthase large subunit (COG0028; EC 2.2.1.6): G5C33_RS08280 (WP_228275241.1, 587 aa), G5C33_RS10910 (WP_165327238.1, 592 aa), G5C33_RS14340 (WP_165327854.1, 594 aa), G5C33_RS15225 (WP_165327928.1, 583 aa), G5C33_RS16485 (WP_165328138.1, 551 aa)
- IlvH, Acetolactate synthase small subunit (COG0440; EC 2.2.1.6): G5C33_RS15230 (WP_165328879.1, 171 aa)
- IlvC, Ketol-acid reductoisomerase (COG0059; EC 1.1.1.86): G5C33_RS15235 (WP_165328880.1, 339 aa)
- IlvD, Dihydroxyacid dehydratase (COG0129; EC 4.2.1.9): G5C33_RS10835 (WP_165327223.1, 597 aa), G5C33_RS11530 (WP_165327345.1, 573 aa), G5C33_RS11670 (WP_165327371.1, 607 aa)
- LeuA, Isopropylmalate synthase (COG0119; EC 2.3.3.13): G5C33_RS02915 (WP_206518622.1, 318 aa), G5C33_RS03170 (WP_165328681.1, 301 aa), G5C33_RS15280 (WP_165327936.1, 556 aa)
- LeuC, 3-isopropylmalate dehydratase large subunit (COG0065; EC 4.2.1.33): G5C33_RS02905 (WP_165325841.1, 468 aa), G5C33_RS16445 (WP_165328130.1, 477 aa)
- LeuD, 3-isopropylmalate dehydratase small subunit (COG0066; EC 4.2.1.33): G5C33_RS02900 (WP_165325840.1, 215 aa), G5C33_RS16435 (WP_165328129.1, 209 aa)
- IlvE, Branched-chain amino acid aminotransferase (COG0115; EC 2.6.1.42): G5C33_RS01050 (WP_165328634.1, 587 aa), G5C33_RS07370 (WP_165326625.1, 364 aa), G5C33_RS16160 (WP_165328081.1, 307 aa)
- AspB, Alanine aminotransferase (COG0436; EC 2.6.1.2): G5C33_RS01055 (WP_165325516.1, 399 aa), G5C33_RS08920 (WP_165326892.1, 383 aa), G5C33_RS19135 (WP_165328605.1, 403 aa)
Not found in this genome: TyrB (COG1448)

Pathway or system: Isoleucine, leucine, valine biosynthesis.
